Organism: Priestia megaterium NBRC 15308 = ATCC 14581. Proteins placed by automatic annotation (unreviewed entries).

Sub-pathway: L-ornithine and urea from L-arginine
Step 1 of 1: arginase (EC 3.5.3.1). Genes: rocF (BG04_816, A0A0B6AFS9), rocF (BG04_2464, A0A0B6ALF5)
  L-arginine + H2O = urea + L-ornithine [RHEA:20569]

Pathway: urea cycle (nitrogen metabolism) in Priestia megaterium NBRC 15308 = ATCC 14581.
